# Amino acid metabolism > biosynthesis > glutamate family > histidine

Organism: Elaeis guineensis
Source: MapMan bin assignment (PLAZA 5.0)

Amino acid metabolism > biosynthesis > glutamate family > histidine > ribose-phosphate diphosphokinase (2):
p5.00_sc00004_p0047, p5.00_sc00139_p0008

Amino acid metabolism > biosynthesis > glutamate family > histidine > ATP phosphoribosyl transferase (2):
p5.00_sc00002_p0511, p5.00_sc00231_p0024

Amino acid metabolism > biosynthesis > glutamate family > histidine > bifunctional phosphoribosyl-ATP diphosphatase and phosphoribosyl-AMP cyclohydrolase (1):
p5.00_sc00177_p0003

Amino acid metabolism > biosynthesis > glutamate family > histidine > phosphoribosyl-formimino-AICAR-phosphate isomerase (1):
- p5.00_sc00064_p0018

Amino acid metabolism > biosynthesis > glutamate family > histidine > imidazoleglycerol-phosphate synthase (1):
p5.00_sc00046_p0003

Amino acid metabolism > biosynthesis > glutamate family > histidine > imidazoleglycerol-phosphate dehydratase (1):
p5.00_sc00008_p0214

Amino acid metabolism > biosynthesis > glutamate family > histidine > histidinol-phosphate aminotransferase (1):
- p5.00_sc00036_p0153

Amino acid metabolism > biosynthesis > glutamate family > histidine > histidinol-phosphate phosphatase (1):
- p5.00_sc00036_p0208

Amino acid metabolism > biosynthesis > glutamate family > histidine > histidinol dehydrogenase (1):
p5.00_sc00161_p0026

Identifier: 4.1.1.2
Parent bin: Amino acid metabolism > biosynthesis > glutamate family
Child terms with annotated genes: Amino acid metabolism > biosynthesis > glutamate family > histidine > ribose-phosphate diphosphokinase (2); Amino acid metabolism > biosynthesis > glutamate family > histidine > ATP phosphoribosyl transferase (2); Amino acid metabolism > biosynthesis > glutamate family > histidine > bifunctional phosphoribosyl-ATP diphosphatase and phosphoribosyl-AMP cyclohydrolase (1); Amino acid metabolism > biosynthesis > glutamate family > histidine > phosphoribosyl-formimino-AICAR-phosphate isomerase (1); Amino acid metabolism > biosynthesis > glutamate family > histidine > imidazoleglycerol-phosphate synthase (1); Amino acid metabolism > biosynthesis > glutamate family > histidine > imidazoleglycerol-phosphate dehydratase (1); Amino acid metabolism > biosynthesis > glutamate family > histidine > histidinol-phosphate aminotransferase (1); Amino acid metabolism > biosynthesis > glutamate family > histidine > histidinol-phosphate phosphatase (1); Amino acid metabolism > biosynthesis > glutamate family > histidine > histidinol dehydrogenase (1)
